Fatty Acid Degradation in Loktanella fryxellensis DSM 16213
Subsystem of EMBL GEMs Loktanella fryxellensis DSM 16213, a genome-scale metabolic model of Loktanella fryxellensis DSM 16213. It holds 3 reactions and 4 genes.
The model file names no subsystems; reactions are grouped by the subsystem or pathway that their identifiers have in BiGG, VMH, KEGG or MetaCyc, so a group may be only a fragment of its pathway.

reaction | equation | compartment | EC | gene rule | PMID
Acyl-CoA dehydrogenase (butanoyl-CoA) | Crotonoyl-CoA + H+ + NADH -> Butanoyl-CoA + NAD+ | cytosol | 1.3.99.2 | WP_089897848.1 or WP_089905217.1 | -
Acyl-CoA dehydrogenase (hexanoyl-CoA) | H+ + Trans-Hex-2-enoyl-CoA + NADH -> Hexanoyl-CoA (n-C6:0CoA) + NAD+ | cytosol | 1.3.1.44 | WP_089897848.1 or WP_089905217.1 | -
Fatty acid  CoA ligase  tetradecanoate | ATP + CoA + Tetradecanoate (n-C14:0) -> AMP + Diphosphate + Tetradecanoyl-CoA (n-C14:0CoA) | cytosol | - | WP_089901251.1 or WP_089903700.1 | -